Glycine biosynthesis in Brevibacterium mcbrellneri ATCC 49030

Class: Amino-acid biosynthesis. Proteins placed by automatic annotation (unreviewed entries).

Sub-pathway: glycine from L-serine
Step 1 of 1: glycine hydroxymethyltransferase (EC 2.1.2.1). Genes: glyA (HMPREF0183_2092, D4YQ82)
  (6R)-5,10-methylene-5,6,7,8-tetrahydrofolate + glycine + H2O = (6S)-5,6,7,8-tetrahydrofolate + L-serine [RHEA:15481]
